Glycolysis in Haloferax sulfurifontis ATCC BAA-897

Class: Carbohydrate degradation. Proteins placed by automatic annotation (unreviewed entries).

Sub-pathway: D-glyceraldehyde 3-phosphate and glycerone phosphate from D-glucose
Step 2 of 4: glucose-6-phosphate isomerase (EC 5.3.1.9). Genes: pgi (C441_16799, M0HZJ0)
  alpha-D-glucose 6-phosphate = beta-D-fructose 6-phosphate [RHEA:11816]

Sub-pathway: D-glyceraldehyde 3-phosphate from glycerone phosphate
Step 1 of 1: triose-phosphate isomerase (EC 5.3.1.1). Genes: tpiA (C441_02294, M0IRL1)
  D-glyceraldehyde 3-phosphate = dihydroxyacetone phosphate [RHEA:18585]

Sub-pathway: pyruvate from D-glyceraldehyde 3-phosphate
Step 1 of 5: glyceraldehyde-3-phosphate dehydrogenase (phosphorylating) (EC 1.2.1.12); glyceraldehyde-3-phosphate dehydrogenase (NAD(P)(+)) (phosphorylating) (EC 1.2.1.59). Genes: gap (C441_09676, M0IAT2)
  D-glyceraldehyde 3-phosphate + phosphate + NAD(+) = (2R)-3-phospho-glyceroyl phosphate + NADH + H(+) [RHEA:10300]
  D-glyceraldehyde 3-phosphate + phosphate + NADP(+) = (2R)-3-phospho-glyceroyl phosphate + NADPH + H(+) [RHEA:10296]
Step 2 of 5: phosphoglycerate kinase (EC 2.7.2.3). Genes: pgk (C441_09666, M0I8K8)
  (2R)-3-phosphoglycerate + ATP = (2R)-3-phospho-glyceroyl phosphate + ADP [RHEA:14801]
Step 3 of 5: phosphoglycerate mutase (2,3-diphosphoglycerate-dependent) (EC 5.4.2.11); phosphoglycerate mutase (2,3-diphosphoglycerate-independent) (EC 5.4.2.12). Genes: gpmI (C441_08160, M0IGW3)
  (2R)-2-phosphoglycerate = (2R)-3-phosphoglycerate [RHEA:15901]
Step 4 of 5: phosphopyruvate hydratase (EC 4.2.1.11). Genes: eno (C441_00115, M0IQZ4)
  (2R)-2-phosphoglycerate = phosphoenolpyruvate + H2O [RHEA:10164]
Step 5 of 5: pyruvate kinase (EC 2.7.1.40). Genes: C441_11103 (M0IA90)
  pyruvate + ATP = phosphoenolpyruvate + ADP + H(+) [RHEA:18157]
